Glycolysis / Gluconeogenesis in Streptomyces hygroscopicus subsp. jinggangensis (strain 5008)
Subsystem of Path2Models BMID000000142356, a genome-scale metabolic model of Streptomyces hygroscopicus subsp. jinggangensis (strain 5008). It holds 43 reactions and 79 genes.
The model assigns no subsystems; reactions are grouped by the KEGG pathway of their KEGG reaction, so a group may be only a fragment of its pathway. Arrows are two-way because the pipeline did not curate directions.

- D-fructofuranose 1,6-bisphosphate(4-) <-> D-glyceraldehyde 3-phosphate + glycerone phosphate in the intracellular. D-fructose-1,6-bisphosphate D-glyceraldehyde-3-phosphate-lyase (glycerone-phosphate-forming) (EC 4.1.2.13), encoded by SHJG_2507 or SHJG_5386.
- H(+) + NADH(2-) + 3-phosphonato-D-glyceroyl phosphate(4-) <-> D-glyceraldehyde 3-phosphate + NAD(+) + phosphate in the intracellular. D-glyceraldehyde-3-phosphate:NAD+ oxidoreductase (phosphorylating) (EC 1.2.1.12, 1.2.1.13, 1.2.1.59), encoded by SHJG_1825 or SHJG_2035 or SHJG_3403.
- glycerone phosphate <-> D-glyceraldehyde 3-phosphate in the intracellular. D-glyceraldehyde-3-phosphate aldose-ketose-isomerase (EC 5.3.1.1), encoded by SHJG_3401.
- H(+) + 3-phosphonato-D-glyceroyl phosphate(4-) + NADPH <-> NADP(+) + D-glyceraldehyde 3-phosphate + phosphate in the intracellular. D-glyceraldehyde-3-phosphate:NADP+ oxidoreductase (phosphorylating) (EC 1.2.1.13, 1.2.1.59), encoded by SHJG_1825 or SHJG_2035 or SHJG_3403.
- H(+) + NADPH + acetaldehyde <-> ethanol + NADP(+) in the intracellular. Ethanol:NADP+ oxidoreductase (EC 1.1.1.1, 1.1.1.184, 1.1.1.191, 1.1.1.2, 1.1.1.21, 1.1.1.215, 1.1.1.263, 1.1.1.265, 1.1.1.283, 1.1.1.71, 1.1.1.72, 1.1.1.79, 1.1.1.91), encoded by SHJG_0465 or SHJG_1488 or SHJG_1500 or SHJG_2432.
- H(+) + NADH(2-) + acetaldehyde <-> ethanol + NAD(+) in the intracellular. ethanol:NAD+ oxidoreductase (EC 1.1.1.1, 1.1.1.6, 1.1.1.71, 1.1.1.78), encoded by SHJG_0465 or SHJG_1488 or SHJG_1500 or SHJG_2432.
- 2 H(+) + 2 ferrocytochrome c + acetaldehyde <-> 2 ferricytochrome c + ethanol in the intracellular. ethanol:cytochrome c oxidoreductase (EC 1.1.2.8), encoded by SHJG_2432 or SHJG_0465 or SHJG_1488 or SHJG_1500.
- 2 H(+) + 2 a reduced cytochrome cL + acetaldehyde <-> ethanol + 2 Cytochrome cL in the intracellular. ethanol:cytochrome c oxidoreductase (EC 1.1.2.7), encoded by SHJG_0465 or SHJG_1488 or SHJG_1500 or SHJG_2432.
- H(+) + NADH(2-) + pyruvate <-> (S)-lactate + NAD(+) in the intracellular. (S)-Lactate:NAD+ oxidoreductase (EC 1.1.1.27), encoded by SHJG_p259 or SHJG_2442.
- H(+) + NADH(2-) + Enzyme N6-(lipoyl)lysine <-> dihydrolipoylprotein + NAD(+) in the intracellular. enzyme N6-(dihydrolipoyl)lysine:NAD+ oxidoreductase (EC 1.8.1.4), encoded by SHJG_0372 or SHJG_0780 or SHJG_2462 or SHJG_3659 or SHJG_6033 or SHJG_7914 or SHJG_3660 or SHJG_5736 or SHJG_5737 or SHJG_6389 or SHJG_2457 or SHJG_2458 or SHJG_2459 or SHJG_3662 or SHJG_3864 or SHJG_5243 or SHJG_5244 or SHJG_5245 or SHJG_5255 or SHJG_5256 or SHJG_5257 or SHJG_8764 or SHJG_8765 or SHJG_8766.
- dihydrolipoylprotein + acetyl-CoA(4-) <-> CoA + [Dihydrolipoyllysine-residue acetyltransferase] S-acetyldihydrolipoyllysine in the intracellular. acetyl-CoA:enzyme N6-(dihydrolipoyl)lysine S-acetyltransferase (EC 2.3.1.12), encoded by SHJG_2457 or SHJG_5245 or SHJG_5257 or SHJG_8764 or SHJG_0372 or SHJG_0780 or SHJG_2458 or SHJG_2459 or SHJG_2462 or SHJG_3659 or SHJG_3662 or SHJG_3864 or SHJG_5243 or SHJG_5244 or SHJG_5255 or SHJG_5256 or SHJG_6033 or SHJG_7914 or SHJG_8765 or SHJG_8766.
- H(+) + [Dihydrolipoyllysine-residue acetyltransferase] S-acetyldihydrolipoyllysine + Thiamine diphosphate <-> 2-Hydroxyethyl-ThPP + Enzyme N6-(lipoyl)lysine in the intracellular. R03270 (EC 1.2.4.1), encoded by SHJG_2458 or SHJG_2459 or SHJG_3662 or SHJG_3864 or SHJG_5243 or SHJG_5244 or SHJG_5255 or SHJG_5256 or SHJG_8765 or SHJG_8766 or SHJG_0372 or SHJG_0780 or SHJG_2457 or SHJG_2462 or SHJG_3659 or SHJG_5245 or SHJG_5257 or SHJG_6033 or SHJG_7914 or SHJG_8764.
- H(+) + H(+) + pyruvate + Thiamine diphosphate <-> CO(2) + 2-Hydroxyethyl-ThPP in the intracellular. pyruvate:thiamin diphosphate acetaldehydetransferase (decarboxylating) (EC 1.2.4.1, 2.2.1.6, 4.1.1.1), encoded by SHJG_2458 or SHJG_2459 or SHJG_3662 or SHJG_3864 or SHJG_5243 or SHJG_5244 or SHJG_5255 or SHJG_5256 or SHJG_8765 or SHJG_8766 or SHJG_1739 or SHJG_4268 or SHJG_6609 or SHJG_6610 or SHJG_7526 or SHJG_0372 or SHJG_0780 or SHJG_2457 or SHJG_2462 or SHJG_3659 or SHJG_5245 or SHJG_5257 or SHJG_6033 or SHJG_7914 or SHJG_8764.
- H(+) + oxaloacetate + GTP <-> CO(2) + GDP(2-) + phosphoenolpyruvate in the intracellular. GTP:oxaloacetate carboxy-lyase (adding GTP;phosphoenolpyruvate-forming) (EC 4.1.1.32), encoded by SHJG_6080 or SHJG_4599.
- H(+) + CO(2) + phosphoenolpyruvate + IDP <-> ITP(3-) + oxaloacetate in the intracellular. ITP:oxaloacetate carboxy-lyase (adding ITP; phosphoenolpyruvate-forming) (EC 4.1.1.32, 4.1.1.49), encoded by SHJG_6080 or SHJG_4599.
- CO(2) + ADP + phosphoenolpyruvate <-> ATP + oxaloacetate in the intracellular. ATP:oxaloacetate carboxy-lyase (transphosphorylating;phosphoenolpyruvate-forming) (EC 4.1.1.49), encoded by SHJG_4599 or SHJG_6080.
- H(+) + CO(2) + reduced ferredoxin + acetyl-CoA(4-) <-> CoA + oxidized ferredoxin + pyruvate in the intracellular. pyruvate:ferredoxin 2-oxidoreductase (CoA-acetylating) (EC 1.2.7.-, 1.2.7.1), encoded by SHJG_0372 or SHJG_0780 or SHJG_1484 or SHJG_2457 or SHJG_2458 or SHJG_2459 or SHJG_2462 or SHJG_3659 or SHJG_3662 or SHJG_3864 or SHJG_5243 or SHJG_5244 or SHJG_5245 or SHJG_5255 or SHJG_5256 or SHJG_5257 or SHJG_6033 or SHJG_7914 or SHJG_8764 or SHJG_8765 or SHJG_8766.
- pyruvate + ATP <-> H(+) + ADP + phosphoenolpyruvate in the intracellular. ATP:pyruvate 2-O-phosphotransferase (EC 2.7.1.40), encoded by SHJG_3488 or SHJG_6499 or SHJG_4104.
- H2O + phosphoenolpyruvate <-> 2-phospho-D-glycerate in the intracellular. 2-phospho-D-glycerate hydro-lyase (phosphoenolpyruvate-forming) (EC 4.2.1.11), encoded by SHJG_4565.
- 3-phospho-D-glycerate <-> 2-phospho-D-glycerate in the intracellular. 2-Phospho-D-glycerate 2,3-phosphomutase (EC 5.4.2.1, 5.4.2.4), encoded by SHJG_3789 or SHJG_4071 or SHJG_4311 or SHJG_4871 or SHJG_7279 or SHJG_7470 or SHJG_7571.
- H(+) + D-fructofuranose 1,6-bisphosphate(4-) + ADP <-> ATP + beta-D-fructofuranose 6-phosphate(2-) in the intracellular. ATP:D-fructose-6-phosphate 1-phosphotransferase (EC 2.7.1.11), encoded by SHJG_2653 or SHJG_3602 or SHJG_6502 or SHJG_6144.
- H2O + D-fructofuranose 1,6-bisphosphate(4-) <-> beta-D-fructofuranose 6-phosphate(2-) + phosphate in the intracellular. D-Fructose-1,6-bisphosphate 1-phosphohydrolase (EC 3.1.3.11), encoded by SHJG_6144 or SHJG_2653 or SHJG_3602 or SHJG_6502.
- beta-D-fructofuranose 6-phosphate(2-) <-> alpha-D-glucose 6-phosphate(2-) in the intracellular. alpha-D-Glucose 6-phosphate ketol-isomerase (EC 5.3.1.9), encoded by SHJG_3397 or SHJG_7573.
- 2 H(+) + alpha-D-glucose 6-phosphate(2-) + Protein histidine <-> D-glucopyranose + Protein N(pi)-phospho-L-histidine in the intracellular. Protein-N(pai)-phosphohistidine:sugar N(pai)-phosphotransferase (EC 2.7.1.69), encoded by SHJG_2807.
- 2 H(+) + arbutin 6-phosphate + Protein histidine <-> hydroquinone O-beta-D-glucopyranoside + Protein N(pi)-phospho-L-histidine in the intracellular. Protein-N(pai)-phosphohistidine:sugar N(pai)-phosphotransferase (EC 2.7.1.69), encoded by SHJG_2807.
- 2 H(+) + salicin-6-phosphate + Protein histidine <-> salicin + Protein N(pi)-phospho-L-histidine in the intracellular. Protein-N(pai)-phosphohistidine:sugar N(pai)-phosphotransferase (EC 2.7.1.69), encoded by SHJG_2807.
- alpha-D-glucose 6-phosphate(2-) <-> alpha-D-glucose 1-phosphate(2-) in the intracellular. alpha-D-Glucose 1-phosphate 1,6-phosphomutase (EC 5.4.2.10, 5.4.2.2, 5.4.2.5, 5.4.2.6, 5.4.2.8), encoded by SHJG_1995.
- alpha-D-glucose 6-phosphate(2-) <-> beta-D-glucose 6-phosphate(2-) in the intracellular. alpha-D-Glucose 6-phosphate ketol-isomerase (EC 5.1.3.15, 5.3.1.9), encoded by SHJG_3397 or SHJG_7573.
- beta-D-fructofuranose 6-phosphate(2-) <-> beta-D-glucose 6-phosphate(2-) in the intracellular. D-glucose-6-phosphate aldose-ketose-isomerase (EC 5.3.1.9), encoded by SHJG_3397 or SHJG_7573.
- H(+) + beta-D-glucose 6-phosphate(2-) + ADP <-> beta-D-glucose + ATP in the intracellular. ATP:beta-D-glucose 6-phosphotransferase (EC 2.7.1.1, 2.7.1.2), encoded by SHJG_2527 or SHJG_3609 or SHJG_4831 or SHJG_7311 or SHJG_6151.
- beta-D-glucose <-> alpha-D-glucose in the intracellular. D-glucose 1-epimerase (EC 5.1.3.3), encoded by SHJG_0579 or SHJG_3883 or SHJG_3898.
- H(+) + alpha-D-glucose 6-phosphate(2-) + ADP <-> ATP + alpha-D-glucose in the intracellular. ATP:alpha-D-glucose 6-phosphotransferase (EC 2.7.1.1, 2.7.1.2), encoded by SHJG_2527 or SHJG_3609 or SHJG_4831 or SHJG_7311 or SHJG_6151.
- an oligophosphate + alpha-D-glucose <-> an oligophosphate + alpha-D-glucose 6-phosphate(2-) in the intracellular. Polyphosphate:D-glucose 6-phosphotransferase (EC 2.7.1.63), encoded by SHJG_6151 or SHJG_2527 or SHJG_3609 or SHJG_4831 or SHJG_7311.
- beta-D-glucose + an oligophosphate <-> an oligophosphate + beta-D-glucose 6-phosphate(2-) in the intracellular. Polyphosphate:D-glucose 6-phosphotransferase (EC 2.7.1.63), encoded by SHJG_6151 or SHJG_2527 or SHJG_3609 or SHJG_4831 or SHJG_7311.
- H2O + arbutin 6-phosphate <-> hydroquinone + beta-D-glucose 6-phosphate(2-) in the intracellular. Arbutin 6-phosphate glucohydrolase (EC 3.2.1.86), encoded by SHJG_1643 or SHJG_4165 or SHJG_7581.
- H2O + salicin-6-phosphate <-> salicyl alcohol + beta-D-glucose 6-phosphate(2-) in the intracellular. Salicin 6-phosphate glucohydrolase (EC 3.2.1.86), encoded by SHJG_1643 or SHJG_4165 or SHJG_7581.
- H(+) + AMP + beta-D-glucose 6-phosphate(2-) <-> beta-D-glucose + ADP in the intracellular. ADP:D-glucose 6-phosphotransferase (EC 2.7.1.147), encoded by SHJG_2527 or SHJG_3609 or SHJG_4831 or SHJG_6151 or SHJG_7311.
- H2O + alpha-D-glucose 6-phosphate(2-) <-> phosphate + alpha-D-glucose in the intracellular. alpha-D-Glucose 6-phosphate phosphohydrolase (EC 3.1.3.9), encoded by SHJG_2527 or SHJG_3609 or SHJG_4831 or SHJG_6151 or SHJG_7311.
- H(+) + AMP + alpha-D-glucose 6-phosphate(2-) <-> ADP + alpha-D-glucose in the intracellular. ADP:D-glucose 6-phosphotransferase (EC 2.7.1.147), encoded by SHJG_2527 or SHJG_3609 or SHJG_4831 or SHJG_6151 or SHJG_7311.
- H(+) + AMP + D-fructofuranose 1,6-bisphosphate(4-) <-> ADP + beta-D-fructofuranose 6-phosphate(2-) in the intracellular. ADP:D-fructose-6-phosphate 1-phosphotransferase (EC 2.7.1.146), encoded by SHJG_2653 or SHJG_3602 or SHJG_6144 or SHJG_6502.
- 3-phosphonato-D-glyceroyl phosphate(4-) + ADP <-> 3-phospho-D-glycerate + ATP in the intracellular. ATP:3-phospho-D-glycerate 1-phosphotransferase (EC 2.7.2.3), encoded by SHJG_3402.
- diphosphate(3-) + AMP + acetyl-CoA(4-) <-> CoA + acetate + ATP in the intracellular. Acetate:CoA ligase (AMP-forming) (EC 6.2.1.1), encoded by SHJG_2438 or SHJG_5448 or SHJG_7257 or SHJG_8767.
- CoA + acetate + ATP <-> acetyl-CoA(4-) + ADP + phosphate in the intracellular. Acetate:CoA ligase (ADP-forming) (EC 6.2.1.13), encoded by SHJG_2438 or SHJG_5448 or SHJG_7257 or SHJG_8767.

Genes: SHJG_2507, SHJG_5386, SHJG_0465, SHJG_1488, SHJG_1500, SHJG_2432, SHJG_2458, SHJG_2459, SHJG_3662, SHJG_3864, SHJG_5243, SHJG_5244, SHJG_5255, SHJG_5256, SHJG_8765, SHJG_8766, SHJG_1739, SHJG_4268, SHJG_6609, SHJG_6610, SHJG_7526, SHJG_0372, SHJG_0780, SHJG_2457, SHJG_2462, SHJG_3659, SHJG_5245, SHJG_5257, SHJG_6033, SHJG_7914, SHJG_8764, SHJG_p259, SHJG_2442, SHJG_3488, SHJG_6499, SHJG_4104, SHJG_4565, SHJG_3789, SHJG_4071, SHJG_4311, SHJG_4871, SHJG_7279, SHJG_7470, SHJG_7571, SHJG_1825, SHJG_2035, SHJG_3403, SHJG_3401, SHJG_2653, SHJG_3602, SHJG_6502, SHJG_6144, SHJG_2807, SHJG_3397, SHJG_7573, SHJG_1995, SHJG_2527, SHJG_3609, SHJG_4831, SHJG_7311, SHJG_6151, SHJG_0579, SHJG_3883, SHJG_3898, SHJG_3660, SHJG_5736, SHJG_5737, SHJG_6389, SHJG_3402, SHJG_1643, SHJG_4165, SHJG_7581, SHJG_6080, SHJG_4599, SHJG_2438, SHJG_5448, SHJG_7257, SHJG_8767, SHJG_1484